Organism: Lachancea quebecensis. Proteins placed by automatic annotation (unreviewed entries).

Sub-pathway: D-glucuronate from myo-inositol
Step 1 of 1: inositol oxygenase (EC 1.13.99.1). Genes: LAQU0_S07e03796g (A0A0P1KSK3)
  myo-inositol + O2 = D-glucuronate + H2O + H(+) [RHEA:23696]

Pathway: myo-inositol degradation into D-glucuronate (polyol metabolism) in Lachancea quebecensis.
